Organism: Gallibacterium genomosp. 3. Proteins placed by automatic annotation (unreviewed entries).

Sub-pathway: UDP-N-acetyl-alpha-D-glucosamine from N-acetyl-alpha-D-glucosamine 1-phosphate
Step 1 of 1: UDP-N-acetylglucosamine diphosphorylase (EC 2.7.7.23); glucosamine-1-phosphate N-acetyltransferase (EC 2.3.1.157). Genes: glmU (QV01_05300, A0A1A7NRW0)
  N-acetyl-alpha-D-glucosamine 1-phosphate + UTP + H(+) = UDP-N-acetyl-alpha-D-glucosamine + diphosphate [RHEA:13509]
  alpha-D-glucosamine 1-phosphate + acetyl-CoA = N-acetyl-alpha-D-glucosamine 1-phosphate + CoA + H(+) [RHEA:13725]

Pathway: UDP-N-acetyl-alpha-D-glucosamine biosynthesis (nucleotide-sugar biosynthesis) in Gallibacterium genomosp. 3.
